N(7)-methylguanine-tRNA biosynthesis in Spirosoma radiotolerans

Class: tRNA modification. Proteins placed by automatic annotation (unreviewed entries).

Member: tRNA (guanine(46)-N(7))-methyltransferase (EC 2.1.1.33). Genes: trmB (SD10_12355, A0A0E3V744)
  guanosine(46) in tRNA + S-adenosyl-L-methionine = N(7)-methylguanosine(46) in tRNA + S-adenosyl-L-homocysteine [RHEA:42708]
